Pathway: Sulfur relay system - Lacticaseibacillus paracasei BL23
KEGG pathway lcb04122
Organism: Lacticaseibacillus paracasei BL23 (Prokaryotes > Bacteria > Bacilli > Lacticaseibacillus)
Genes are placed on KEGG's reference pathway by orthology. The organism may not use every step.
Class: Genetic Information Processing > Folding, sorting and degradation

Ubiquitin and ubiquitin-like proteins (Ubls) are signalling messengers that control many cellular functions, such as cell proliferation, apoptosis, and DNA repair. It is suggested that Ub-protein modification evolved from prokaryotic sulfurtransfer systems. Molybdenum cofactor (Moco) and thiamin are sulfur-containing cofactors whose biosynthesis includes a key sulfur transfer step that uses unique sulfur carrier proteins, MoaD and ThiS. Ubiquitin, MoaD, and ThiS are all structurally related proteins whose C-termini are activated through adenylation by homologous E1-like enzymes. s2T biosynthesis may share similar chemistry with Moco and thiamin synthesis. In Saccharomyces cerevisiae, Urm1 and Uba4 function as part of a ubl protein conjugation system, though they have sequence homology to bacterial sulfur-transfer enzymes and the ability to function in sulfur transfer.

## Interactions and regulation (reference wiring, genes placed by orthology)
- Key: -> activation, -| inhibition, => induced expression, =| repressed expression, --- binding, -+- dissociation, ..> indirect effect, -/- lost interaction, ... state change.
- nifS/csd2 -> thiI

## Genes
- nifS (LCABL_14780): Cysteine desulfurase / Selenocysteine lyase (EC 2.8.1.7) [K04487; EC 2.8.1.7]
- csd2 (LCABL_15200): Cysteine desulfurase [K04487; EC 2.8.1.7]
- trmU (LCABL_15230): Probable tRNA (5-methylaminomethyl-2-thiouridylate)-methyltransferase [K00566; EC 2.8.1.13]
- thiI (LCABL_14790): Thiamine biosynthesis ATP pyrophosphorylase [K03151; EC 2.8.1.4]
